Pathway: Ribosome - Xenorhabdus doucetiae
KEGG pathway xdo03010
Organism: Xenorhabdus doucetiae (Prokaryotes > Bacteria > Enterobacteria > Xenorhabdus)
Genes are placed on KEGG's reference pathway by orthology. The organism may not use every step.
Class: Genetic Information Processing > Translation

[Genes]
XDD1_16s_rRNA_1: ribosomal RNA 16S ribosomal RNA [K01977]
XDD1_16s_rRNA_2: ribosomal RNA 16S ribosomal RNA [K01977]
XDD1_16s_rRNA_3: ribosomal RNA 16S ribosomal RNA [K01977]
XDD1_16s_rRNA_4: ribosomal RNA 16S ribosomal RNA [K01977]
XDD1_16s_rRNA_5: ribosomal RNA 16S ribosomal RNA [K01977]
XDD1_16s_rRNA_6: ribosomal RNA 16S ribosomal RNA [K01977]
XDD1_16s_rRNA_7: ribosomal RNA 16S ribosomal RNA [K01977]
XDD1_23s_rRNA_1: ribosomal RNA 23S ribosomal RNA [K01980]
XDD1_23s_rRNA_2: ribosomal RNA 23S ribosomal RNA [K01980]
XDD1_23s_rRNA_3: ribosomal RNA 23S ribosomal RNA [K01980]
XDD1_23s_rRNA_4: ribosomal RNA 23S ribosomal RNA [K01980]
XDD1_23s_rRNA_5: ribosomal RNA 23S ribosomal RNA [K01980]
XDD1_23s_rRNA_6: ribosomal RNA 23S ribosomal RNA [K01980]
XDD1_23s_rRNA_7: ribosomal RNA 23S ribosomal RNA [K01980]
XDD1_5s_rRNA_1: ribosomal RNA 5S ribosomal RNA [K01985]
XDD1_5s_rRNA_2: ribosomal RNA 5S ribosomal RNA [K01985]
XDD1_5s_rRNA_3: ribosomal RNA 5S ribosomal RNA [K01985]
XDD1_5s_rRNA_4: ribosomal RNA 5S ribosomal RNA [K01985]
XDD1_5s_rRNA_5: ribosomal RNA 5S ribosomal RNA [K01985]
XDD1_5s_rRNA_6: ribosomal RNA 5S ribosomal RNA [K01985]
XDD1_5s_rRNA_7: ribosomal RNA 5S ribosomal RNA [K01985]
XDD1_5s_rRNA_8: ribosomal RNA 5S ribosomal RNA [K01985]
rpsA (XDD1_1574): 30S ribosomal protein S1 [K02945]
rpsB (XDD1_3306): 30S ribosomal protein S2 [K02967]
rpsC (XDD1_0286): 30S ribosomal protein S3 [K02982]
rpsD (XDD1_0304): 30S ribosomal protein S4 [K02986]
rpsE (XDD1_0297): 30S ribosomal protein S5 [K02988]
rpsF (XDD1_0431): 30S ribosomal protein S6 [K02990]
rpsG (XDD1_3650): 30S ribosomal protein S7 [K02992]
rpsH (XDD1_0294): 30S ribosomal protein S8 [K02994]
rpsI (XDD1_3509): 30S ribosomal protein S9 [K02996]
rpsJ (XDD1_0279): 30S ribosomal protein S10 [K02946]
rpsK (XDD1_0303): 30S ribosomal protein S11 [K02948]
rpsL (XDD1_3651): 30S ribosomal protein S12 [K02950]
rpsM (XDD1_0302): 30S ribosomal protein S13 [K02952]
rpsN (XDD1_0293): 30S ribosomal protein S14 [K02954]
rpsO (XDD1_0481): 30S ribosomal protein S15 [K02956]
rpsP (XDD1_1207): 30S ribosomal protein S16 [K02959]
rpsQ (XDD1_0289): 30S ribosomal protein S17 [K02961]
rpsR (XDD1_0433): 30S ribosomal protein S18 [K02963]
rpsS (XDD1_0284): 30S ribosomal protein S19 [K02965]
rpsT (XDD1_0755): 30S ribosomal protein S20 [K02968]
rpsU (XDD1_3415): 30S ribosomal protein S21 [K02970]
rplA (XDD1_3644): 50S ribosomal protein L1 [K02863]
rplB (XDD1_0283): 50S ribosomal protein L2 [K02886]
rplC (XDD1_0280): 50S ribosomal protein L3 [K02906]
rplD (XDD1_0281): 50S ribosomal protein L4 [K02926]
rplE (XDD1_0292): 50S ribosomal protein L5 [K02931]
rplF (XDD1_0295): 50S ribosomal protein L6 [K02933]
rplI (XDD1_0434): 50S ribosomal protein L9 [K02939]
rplJ (XDD1_3643): 50S ribosomal protein L10 [K02864]
rplK (XDD1_3645): 50S ribosomal protein L11 [K02867]
rplL (XDD1_3642): 50S ribosomal protein L7/L12 [K02935]
rplM (XDD1_3510): 50S ribosomal protein L13 [K02871]
rplN (XDD1_0290): 50S ribosomal protein L14 [K02874]
rplO (XDD1_0299): 50S ribosomal protein L15 [K02876]
rplP (XDD1_0287): 50S ribosomal protein L16 [K02878]
rplQ (XDD1_0306): 50S ribosomal protein L17 [K02879]
rplR (XDD1_0296): 50S ribosomal protein L18 [K02881]
rplS (XDD1_1210): 50S ribosomal protein L19 [K02884]
rplT (XDD1_1775): 50S ribosomal protein L20 [K02887]
rplU (XDD1_0461): 50S ribosomal protein L21 [K02888]
rplV (XDD1_0285): 50S ribosomal protein L22 [K02890]
rplW (XDD1_0282): 50S ribosomal protein L23 [K02892]
rplX (XDD1_0291): 50S ribosomal protein L24 [K02895]
rplY (XDD1_2540): 50S ribosomal protein L25 [K02897]
rpmA (XDD1_0462): 50S ribosomal protein L27 [K02899]
rpmB (XDD1_0124): 50S ribosomal protein L28 [K02902]
rpmC (XDD1_0288): 50S ribosomal protein L29 [K02904]
rpmD (XDD1_0298): 50S ribosomal protein L30 [K02907]
rpmE (XDD1_0200): 50S ribosomal protein L31 [K02909]
rpmF (XDD1_2507): 50S ribosomal protein L32 [K02911]
rpmG (XDD1_0125): 50S ribosomal protein L33 [K02913]
rpmI (XDD1_1774): 50S ribosomal protein L35 [K02916]
rpmJ (XDD1_0301): 50S ribosomal protein L36 2 [K02919]
